Mitochondrial protein import

Organism: Bos taurus
Source: Reactome R-BTA-1268020; GO: protein localization to mitochondrion (GO:0070585)

Inferred computationally, by protein orthology, from the curated human pathway; names of forms and residue numbers follow that pathway's proteins.

Parent pathway: Protein localization

References, PMID: 17696772, 19720617, 19767391, 20100523, 18174896, 19453276, 28765093, 17998403, 20214493, 28301740, 17996737

Steps (the source gives no order):

1. TIMM9:TIMM10 transfers proteins to TIMM22
Equation: 4xHC-TIMM10B homologue F1MUU0 + TIMM9:TIMM10:Protein + TIMM22 -> TIMM9:TIMM10:TIMM10B:TIM22:Protein
Takes place in: mitochondrial inner membrane
Where:
  4xHC-TIMM10B homologue F1MUU0: with L-cystine (cross-link) at 28, L-cystine (cross-link) at 32
  TIMM9:TIMM10:Protein = complex of Proteins Chaperoned by TIMM9:TIMM10, TIMM9:TIMM10
  Proteins Chaperoned by TIMM9:TIMM10 = any of SLC25A6, TIMM17A, TIMM17B, TIMM22, TIMM23, AAC1 (SLC25A4), A0A3Q1MVZ7
  TIMM9:TIMM10 = complex of 4xHC-TIMM9, 4xHC-TIMM10
  4xHC-TIMM9: with L-cystine (cross-link) at 28, L-cystine (cross-link) at 32
  4xHC-TIMM10: with L-cystine (cross-link) at 29, L-cystine (cross-link) at 33
  TIMM9:TIMM10:TIMM10B:TIM22:Protein = complex of TIMM9:TIMM10:TIMM10B, Proteins Chaperoned by TIMM9:TIMM10, TIMM22
  TIMM9:TIMM10:TIMM10B = complex of 4xHC-TIMM10B homologue F1MUU0, 4xHC-TIMM9, 4xHC-TIMM10
References, PMID: 18174896, 19453276, 14726512

2. PITRM1 proteolyzes mitochondrial targeting peptides (presequences)
Inputs: Mitochondrial targeting peptides
Takes place in: mitochondrial matrix
Catalyst: PITRM1, metallopeptidase activity
Where:
  Mitochondrial targeting peptides = any of Mitochondrial targeting peptides (from inner membrane proteins), Mitochondrial targeting peptides (from matrix proteins)
  Mitochondrial targeting peptides (from inner membrane proteins) = any of NDUFB8(1-28), ATP5F1B(1-47), Homologues of ATP5G1(1-61), COQ2(1-34), LDHD
  Homologues of ATP5G1(1-61) = any of ATP5MC2(1-61), ATP5MC1(1-61)
  Mitochondrial targeting peptides (from matrix proteins) = any of OTC(1-32), FXN(1-41), HSCB(1-29), HSPD1(1-26)
References, PMID: 26697887, 23041349, 19962426, 21750375, 16849325

Members (21): A0A3Q1MVZ7, ATP5F1B, ATP5MC1, ATP5MC2, COQ2, F1MUU0, FXN, HSCB, HSPD1, LDHD, NDUFB8, OTC, PITRM1, SLC25A4, SLC25A6, TIMM10, TIMM17A, TIMM17B, TIMM22, TIMM23, TIMM9